A KEGG organism pathway
Organism: Flavobacterium keumense (Prokaryotes > Bacteria > Bacteroidota > Flavobacterium)
Genes are placed on KEGG's reference pathway by orthology. The organism may not use every step.
Only part of this genome's gene assignments is listed here.

## Genes
  ligA (MG292_09060): NAD-dependent DNA ligase LigA [K01972; EC 6.5.1.2]
  dnaN (MG292_07975): DNA polymerase III subunit beta [K02338; EC 2.7.7.7]
  holA (MG292_08875): DNA polymerase III subunit delta [K02340; EC 2.7.7.7]
  MG292_03180: DNA polymerase III subunit delta' [K02341; EC 2.7.7.7]
  MG292_07145: 3'-5' exonuclease [K02342; EC 2.7.7.7]
  MG292_07820: GIY-YIG nuclease family protein [K02342; EC 2.7.7.7]
  MG292_08545: 3'-5' exonuclease [K02342; EC 2.7.7.7]
  dnaX (MG292_08360): DNA polymerase III subunit gamma/tau [K02343; EC 2.7.7.7]
  ssb (MG292_01760): single-strand DNA-binding protein [K03111]
  ssb (MG292_03495): single-strand DNA-binding protein [K03111]
  mutS (MG292_01175): DNA mismatch repair protein MutS [K03555]
  mutL (MG292_10945): DNA mismatch repair protein MutL [K03572]
  MG292_08900: UvrD-helicase domain-containing protein [K03657; EC 5.6.2.4]
  MG292_02540: DNA adenine methylase [K06223; EC 2.1.1.72]
  recJ (MG292_02030): single-stranded-DNA-specific exonuclease [K07462; EC 3.1.-.-]

This pathway is Mismatch repair - Flavobacterium keumense.
KEGG pathway fke03430
Class: Genetic Information Processing > Replication and repair
